Organism: Brevibacterium iodinum ATCC 49514. Proteins placed by automatic annotation (unreviewed entries).

Other members. Genes: BI49514_00097 (A0A2H1HP96)

Pathway: protein glycosylation (protein modification) in Brevibacterium iodinum ATCC 49514.
